Pathway: Arginine biosynthesis - Emergencia sp. JLR.KK010
KEGG pathway emj00220
Organism: Emergencia sp. JLR.KK010 (Prokaryotes > Bacteria > Clostridia > Emergencia)
Projected from a reference pathway through KEGG orthologs, so not all of it need apply to this organism.
Only part of this genome's gene assignments is listed here.
Class: Metabolism > Amino acid metabolism

## Ornithine-ammonia cycle (module M00978, partly present)
(1) Ammonia => L-Glutamine. Reaction R00253.
(2) L-Glutamine => Carbamoyl phosphate. 2 ATP + L-Glutamine + HCO3- + H2O <=> 2 ADP + Orthophosphate + L-Glutamate + Carbamoyl phosphate (R00575, EC 6.3.5.5). Catalysed by carbamoyl-phosphate synthase large subunit: carB (V1225_00110); carbamoyl-phosphate synthase small subunit: carA (V1225_00115).
(3) Carbamoyl phosphate => L-Citrulline. Carbamoyl phosphate + L-Ornithine <=> Orthophosphate + L-Citrulline (R01398, EC 2.1.3.3). Catalysed by ornithine carbamoyltransferase: argF (V1225_00165).
(4) L-Citrulline => N-(L-Arginino)succinate. Reaction R01954.
(5) N-(L-Arginino)succinate => L-Arginine. N-(L-Arginino)succinate <=> Fumarate + L-Arginine (R01086, EC 4.3.2.1). Catalysed by argininosuccinate lyase: argH (V1225_13165).
(6) L-Arginine => CO2 + Ammonia. Reaction R13308.

## Further reactions
- N-Acetyl-L-citrulline => L-Citrulline. N-Acetyl-L-citrulline + H2O <=> Acetate + L-Citrulline (R09107, EC 3.5.1.16). Catalysed by acetylornithine deacetylase: V1225_03610.
- N-Acetylornithine => L-Ornithine. N-Acetylornithine + H2O <=> Acetate + L-Ornithine (R00669, EC 3.5.1.16). Catalysed by acetylornithine deacetylase: V1225_03610.
- L-Glutamate <=> Ammonia. L-Glutamate + NADP+ + H2O <=> 2-Oxoglutarate + Ammonia + NADPH + H+ (R00248, EC 1.4.1.4). Catalysed by glutamate dehydrogenase (NADP+): gdhA (V1225_06445).
- L-Glutamine => Ammonia. L-Glutamine + H2O <=> L-Glutamate + Ammonia (R00256, EC 3.5.1.2, 6.3.5.5). Catalysed by glutaminase: glsA (V1225_14395); carbamoyl-phosphate synthase large subunit: carB; carbamoyl-phosphate synthase small subunit: carA.
- 2-Oxoglutarate => L-Glutamate. L-Aspartate + 2-Oxoglutarate <=> Oxaloacetate + L-Glutamate (R00355, EC 2.6.1.1). Catalysed by aspartate aminotransferase: V1225_09850; aspartate aminotransferase: V1225_08925.
